# Pentose phosphate pathway - Methanocella conradii
KEGG pathway mez00030
Organism: Methanocella conradii (Prokaryotes > Archaea > Methanobacteriota > Methanocella)
Derived from the reference map by orthology, which does not show that the pathway is active here.
Class: Metabolism > Carbohydrate metabolism

The pentose phosphate pathway is a process of glucose turnover that produces NADPH as reducing equivalents and pentoses as essential parts of nucleotides. There are two different phases in the pathway. One is irreversible oxidative phase in which glucose-6P is converted to ribulose-5P by oxidative decarboxylation, and NADPH is generated. The other is reversible non-oxidative phase in which phosphorylated sugars are interconverted to generate xylulose-5P, ribulose-5P, and ribose-5P. Phosphoribosyl pyrophosphate (PRPP) formed from ribose-5P is an activated compound used in the biosynthesis of histidine and purine/pyrimidine nucleotides. This pathway map also shows the Entner-Doudoroff pathway where 6-P-gluconate is dehydrated and then cleaved into pyruvate and glyceraldehyde-3P.

Formaldehyde assimilation, ribulose monophosphate pathway (module M00345, complete in this genome)
1) D-Ribulose 5-phosphate + Formaldehyde <=> D-arabino-Hex-3-ulose 6-phosphate (R05338, EC 4.1.2.43). Catalysed by bifunctional enzyme Fae/Hps: fae (Mtc_0381); 3-hexulose-6-phosphate synthase / 6-phospho-3-hexuloisomerase: Mtc_1411.
2) D-arabino-Hex-3-ulose 6-phosphate <=> D-Fructose 6-phosphate (R05339, EC 5.3.1.27). Catalysed by 3-hexulose-6-phosphate synthase / 6-phospho-3-hexuloisomerase: Mtc_1411.
3) D-Fructose 6-phosphate => D-Fructose 1,6-bisphosphate. ATP + D-Fructose 6-phosphate <=> ADP + D-Fructose 1,6-bisphosphate (R00756, EC 2.7.1.11). Catalysed by 6-phosphofructokinase 1: pfkA-1 (Mtc_1593); ATP-dependent phosphofructokinase / diphosphate-dependent phosphofructokinase: pfp (Mtc_2502).
4) D-Fructose 1,6-bisphosphate <=> D-Glyceraldehyde 3-phosphate. D-Fructose 1,6-bisphosphate <=> Glycerone phosphate + D-Glyceraldehyde 3-phosphate (R01068, EC 4.1.2.13). Catalysed by fructose-bisphosphate aldolase, class II: fbaA (Mtc_2501); fructose-bisphosphate aldolase, class I: fbaB (Mtc_0384); fructose-bisphosphate aldolase / 2-amino-3,7-dideoxy-D-threo-hept-6-ulosonate synthase: aroF (Mtc_1383), Mtc_1667.

Further reactions
  D-Ribulose 5-phosphate <=> D-Ribose 5-phosphate. D-Ribose 5-phosphate <=> D-Ribulose 5-phosphate (R01056, EC 5.3.1.6). Catalysed by ribose 5-phosphate isomerase A: rpi (Mtc_0815).
  D-Fructose 6-phosphate <=> alpha-D-Glucose 6-phosphate. alpha-D-Glucose 6-phosphate <=> D-Fructose 6-phosphate (R13199, EC 5.3.1.9). Catalysed by glucose-6-phosphate isomerase, archaeal: gpi (Mtc_0169).
  alpha-D-Glucose 6-phosphate <=> beta-D-Glucose 6-phosphate (R02739, EC 5.3.1.9). Catalysed by glucose-6-phosphate isomerase, archaeal: gpi.
  D-Ribose 5-phosphate <=> 5-Phospho-alpha-D-ribose 1-diphosphate. ATP + D-Ribose 5-phosphate <=> AMP + 5-Phospho-alpha-D-ribose 1-diphosphate (R01049, EC 2.7.6.1). Catalysed by ribose-phosphate pyrophosphokinase: prsA-1 (Mtc_0056), prsA-2 (Mtc_1250).
  D-Glyceraldehyde => D-Glycerate. D-Glyceraldehyde + H2O + Oxidized ferredoxin <=> D-Glycerate + H+ + Reduced ferredoxin (R08571, EC 1.2.7.5). Catalysed by aldehyde:ferredoxin oxidoreductase: aor-1 (Mtc_1223), aor-2 (Mtc_2235).
  D-Fructose 6-phosphate <=> D-Fructose 1,6-bisphosphate. Diphosphate + D-Fructose 6-phosphate <=> Orthophosphate + D-Fructose 1,6-bisphosphate (R00764, EC 2.7.1.90). Catalysed by ATP-dependent phosphofructokinase / diphosphate-dependent phosphofructokinase: pfp.
  alpha-D-Glucose 6-phosphate <=> beta-D-Fructose 6-phosphate (R02740, EC 5.3.1.9). Catalysed by glucose-6-phosphate isomerase, archaeal: gpi.
  D-Glycerate => 2-Phospho-D-glycerate. D-Glycerate + ATP <=> 2-Phospho-D-glycerate + ADP (R08572, EC 2.7.1.165). Catalysed by glycerate 2-kinase: Mtc_1472.
  D-Ribose <=> D-Ribose 5-phosphate. ATP + D-Ribose <=> ADP + D-Ribose 5-phosphate (R01051, EC 2.7.1.15). Catalysed by ribokinase: pfkB-2 (Mtc_1576).
  alpha-D-Ribose 1-phosphate <=> D-Ribose 5-phosphate (R01057, EC 5.4.2.2). Catalysed by phosphomannomutase / phosphoglucomutase: pgm-1 (Mtc_1252).
  2-Deoxy-D-ribose 5-phosphate <=> D-Glyceraldehyde 3-phosphate. 2-Deoxy-D-ribose 5-phosphate <=> D-Glyceraldehyde 3-phosphate + Acetaldehyde (R01066, EC 4.1.2.4). Catalysed by deoxyribose-phosphate aldolase: deoC (Mtc_0134).
  Deoxyribose <=> 2-Deoxy-D-ribose 5-phosphate. 2-Deoxy-D-ribose 5-phosphate + ADP <=> Deoxyribose + ATP (R02750, EC 2.7.1.15). Catalysed by ribokinase: pfkB-2.

Compounds on the reference map, across all species
Pyruvate; D-Glucose; D-Fructose 6-phosphate; D-Ribose 5-phosphate; D-Glyceraldehyde 3-phosphate; 5-Phospho-alpha-D-ribose 1-diphosphate; D-Ribose; 3-Phospho-D-glycerate; D-Glucono-1,5-lactone; D-Ribulose 5-phosphate; 2-Dehydro-3-deoxy-D-gluconate; beta-D-Glucose; D-Xylulose 5-phosphate; D-Gluconic acid; D-Glycerate; D-Erythrose 4-phosphate; 6-Phospho-D-gluconate; D-Fructose 1,6-bisphosphate; D-Glyceraldehyde; alpha-D-Ribose 1-phosphate; 2-Phospho-D-glycerate; alpha-D-Glucose 6-phosphate; 2-Deoxy-D-ribose 1-phosphate; 2-Deoxy-D-ribose 5-phosphate; D-Ribose 1,5-bisphosphate; beta-D-Glucose 6-phosphate; D-Ribulose 1,5-bisphosphate; 6-Phospho-2-dehydro-D-gluconate; D-Glucono-1,5-lactone 6-phosphate; Deoxyribose; Sedoheptulose; 2-Amino-2-deoxy-D-gluconate; 2-Dehydro-3-deoxy-6-phospho-D-gluconate; Sedoheptulose 7-phosphate; D-arabino-Hex-3-ulose 6-phosphate; 2-Keto-D-gluconic acid; D-Glucosaminate-6-phosphate

Modules complete in this genome
  Formaldehyde assimilation, ribulose monophosphate pathway (M00345)
  PRPP biosynthesis, ribose-5P => PRPP (M00005)
  Pentose phosphate pathway, archaea, fructose-6P => ribose-5P (M00580)

Related pathways
  Glycolysis / Gluconeogenesis; Pentose and glucuronate interconversions; Galactose metabolism; Purine metabolism; Pyrimidine metabolism; Histidine metabolism; Glyoxylate and dicarboxylate metabolism; Vitamin B6 metabolism
